S-adenosylmethioninamine biosynthesis in Hydrogenobacter hydrogenophilus

Class: Amine and polyamine biosynthesis. Proteins placed by automatic annotation (unreviewed entries).

Sub-pathway: S-adenosylmethioninamine from S-adenosyl-L-methionine
Step 1 of 1: adenosylmethionine decarboxylase (EC 4.1.1.50). Genes: speH (SAMN06265353_0761, A0A285NVC2)
  S-adenosyl-L-methionine + H(+) = S-adenosyl 3-(methylsulfanyl)propylamine + CO2 [RHEA:15981]
